L-threonine degradation via oxydo-reductase pathway in Vibrio gazogenes DSM 21264 = NBRC 103151

Class: Amino-acid degradation. Proteins placed by automatic annotation (unreviewed entries).

Sub-pathway: glycine from L-threonine
Step 1 of 2: L-threonine 3-dehydrogenase (EC 1.1.1.103). Genes: tdh (SAMN02745781_03425, A0A1M5FAV8)
  L-threonine + NAD(+) = (2S)-2-amino-3-oxobutanoate + NADH + H(+) [RHEA:13161]
Step 2 of 2: glycine C-acetyltransferase (EC 2.3.1.29). Genes: kbl (SAMN02745781_03426, A0A1M5FB60)
  glycine + acetyl-CoA = (2S)-2-amino-3-oxobutanoate + CoA [RHEA:20736]
